Organism: Micrococcus endophyticus. Proteins placed by automatic annotation (unreviewed entries).

Sub-pathway: (R)-pantoate from 3-methyl-2-oxobutanoate
Step 1 of 2: 3-methyl-2-oxobutanoate hydroxymethyltransferase (EC 2.1.2.11). Genes: panB (HDA33_000518, A0A7W9JHS8)
  (6R)-5,10-methylene-5,6,7,8-tetrahydrofolate + 3-methyl-2-oxobutanoate + H2O = 2-dehydropantoate + (6S)-5,6,7,8-tetrahydrofolate [RHEA:11824]

Sub-pathway: beta-alanine from L-aspartate
Step 1 of 1: aspartate 1-decarboxylase (EC 4.1.1.11). Genes: panD (HDA33_002306, A0A4Y8ZFA1)
  L-aspartate + H(+) = beta-alanine + CO2 [RHEA:19497]

Sub-pathway: (R)-pantothenate from (R)-pantoate and beta-alanine
Step 1 of 1: pantoate--beta-alanine ligase (AMP-forming) (EC 6.3.2.1). Genes: panC (HDA33_001842, A0A7W9JK91)
  (R)-pantoate + beta-alanine + ATP = (R)-pantothenate + AMP + diphosphate + H(+) [RHEA:10912]

Pathway: (R)-pantothenate biosynthesis (cofactor biosynthesis) in Micrococcus endophyticus.
